Organism: Homo sapiens

Components:
1. EPB41 (Protein 4.1, UniProt P11171)
2. EPB41L1 (Band 4.1-like protein 1, UniProt Q9H4G0)
3. SCML1 (Sex comb on midleg-like protein 1, UniProt Q9UN30)
4. EPB41L3 (Band 4.1-like protein 3, UniProt Q9Y2J2)

hu.MAP: huMAP3_12829.1
Evidence: machine learning method evidence used in automatic assertion (ECO:0008004)

Complex: Predicted complex EPB41-EPB41L1-EPB41L3-SCML1
Complex Portal accession: CPX-17253